A KEGG organism pathway
Organism: Microbulbifer aggregans (Prokaryotes > Bacteria > other Gammaproteobacteria > Microbulbifer)
Genes are placed on KEGG's reference pathway by orthology. The organism may not use every step.

Reactions:
* 4-Maleylacetoacetate <=> 4-Fumarylacetoacetate (R03181, EC 5.2.1.2). Catalysed by maleylacetoacetate isomerase: nagL (AUP74_02786).
* 4-Fumarylacetoacetate => Fumarate + Acetoacetate. Acetoacetate + Fumarate <=> 4-Fumarylacetoacetate + H2O (R01364, EC 3.7.1.2). Catalysed by fumarylacetoacetate (FAA) hydrolase: AUP74_01033.
* Acrylamide => Acrylic acid. Acrylic acid + Ammonia <=> Acrylamide + H2O (R05551, EC 3.5.1.4). Catalysed by amidase: aam_2 (AUP74_02832).
* 2-Phenylacetamide => Phenylacetic acid. 2-Phenylacetamide + H2O <=> Phenylacetic acid + Ammonia (R02540, EC 3.5.1.4). Catalysed by amidase: aam_2.
* Phenylacetonitrile => Phenylacetic acid. Phenylacetonitrile + 2 H2O <=> Phenylacetic acid + Ammonia (R07855, EC 3.5.5.1). Catalysed by nitrilase: ramA (AUP74_02930), amiF (AUP74_02910).

The pathway described above: Styrene degradation - Microbulbifer aggregans
KEGG pathway micc00643
Class: Metabolism > Xenobiotics biodegradation and metabolism
